AMP biosynthesis via salvage pathway in Flavobacterium cutihirudinis

Class: Purine metabolism. Proteins placed by automatic annotation (unreviewed entries).

Sub-pathway: AMP from ADP
Step 1 of 1: adenylate kinase (EC 2.7.4.3). Genes: adk (BD847_3970, A0A3D9FKS5)
  AMP + ATP = 2 ADP [RHEA:12973]

Sub-pathway: AMP from adenine
Step 1 of 1: adenine phosphoribosyltransferase (EC 2.4.2.7). Genes: apt (BD847_0970, A0A3D9G1E5)
  AMP + diphosphate = 5-phospho-alpha-D-ribose 1-diphosphate + adenine [RHEA:16609]
